Protoporphyrin-IX biosynthesis in Litchfieldella anticariensis FP35 = DSM 16096

Class: Porphyrin-containing compound metabolism. Proteins placed by automatic annotation (unreviewed entries).

Sub-pathway: 5-aminolevulinate from L-glutamyl-tRNA(Glu)
Step 1 of 2: glutamyl-tRNA reductase (EC 1.2.1.70). Genes: hemA (L861_00300, S2L7I7)
  (S)-4-amino-5-oxopentanoate + tRNA(Glu) + NADP(+) = L-glutamyl-tRNA(Glu) + NADPH + H(+) [RHEA:12344]
Step 2 of 2: glutamate-1-semialdehyde 2,1-aminomutase (EC 5.4.3.8). Genes: hemL (L861_13075, S2KZ66)
  (S)-4-amino-5-oxopentanoate = 5-aminolevulinate [RHEA:14265]

Sub-pathway: coproporphyrinogen-III from 5-aminolevulinate
Step 1 of 4: porphobilinogen synthase (EC 4.2.1.24). Genes: L861_21085 (S2L234)
  2 5-aminolevulinate = porphobilinogen + 2 H2O + H(+) [RHEA:24064]
Step 2 of 4: hydroxymethylbilane synthase (EC 2.5.1.61). Genes: hemC (L861_07830, S2L5L0)
  4 porphobilinogen + H2O = hydroxymethylbilane + 4 NH4(+) [RHEA:13185]
Step 3 of 4: uroporphyrinogen-III synthase (EC 4.2.1.75). Genes: L861_07835 (S2KD09)
  hydroxymethylbilane = uroporphyrinogen III + H2O [RHEA:18965]
Step 4 of 4: uroporphyrinogen decarboxylase (EC 4.1.1.37). Genes: hemE (L861_05750, S2KZU0)
  uroporphyrinogen III + 4 H(+) = coproporphyrinogen III + 4 CO2 [RHEA:19865]

Sub-pathway: protoporphyrinogen-IX from coproporphyrinogen-III (AdoMet route)
Step 1 of 1: coproporphyrinogen dehydrogenase (EC 1.3.98.3). Genes: L861_13675 (S2KFZ6), L861_21975 (S2LE00)
  coproporphyrinogen III + 2 S-adenosyl-L-methionine = protoporphyrinogen IX + 2 5'-deoxyadenosine + 2 L-methionine + 2 CO2 [RHEA:15425]

Sub-pathway: protoporphyrinogen-IX from coproporphyrinogen-III (O2 route)
Step 1 of 1: coproporphyrinogen oxidase (EC 1.3.3.3). Genes: hemF (L861_20020, S2KJ16)
  coproporphyrinogen III + O2 + 2 H(+) = protoporphyrinogen IX + 2 CO2 + 2 H2O [RHEA:18257]

Sub-pathway: protoporphyrin-IX from protoporphyrinogen-IX
Step 1 of 1. Genes: L861_13090 (S2KEX6)
  protoporphyrinogen IX + 3 A = protoporphyrin IX + 3 AH2 [RHEA:62000]
